EMBL GEMs Sphingobium ummariense RL 3: Putative Transporters
Organism: Sphingobium ummariense RL 3
3 reactions and 2 genes.
The model file names no subsystems; reactions are grouped by the subsystem or pathway that their identifiers have in BiGG, VMH, KEGG or MetaCyc, so a group may be only a fragment of its pathway.

1. D-glucarate transport via proton symport, reversible
   D-Glucarate [extracellular space] + H+ [extracellular space] <=> D-Glucarate [cytosol] + H+ [cytosol]
   Genes: WP_021317338.1

2. 3-hydroxycinnamic acid transport via proton symport, reversible
   3-hydroxycinnamic acid [extracellular space] + H+ [extracellular space] <=> 3-hydroxycinnamic acid [cytosol] + H+ [cytosol]
   Genes: WP_021317580.1

3. 3-(3-hydroxyphenyl)propionate transport via proton symport, reversible
   3-(3-hydroxy-phenyl)propionate [extracellular space] + H+ [extracellular space] <=> 3-(3-hydroxy-phenyl)propionate [cytosol] + H+ [cytosol]
   Genes: WP_021317580.1

Genes: WP_021317338.1, WP_021317580.1